Pathway: Fructose and mannose metabolism - Sulfitobacter faviae
KEGG pathway sfav00051
Organism: Sulfitobacter faviae (Prokaryotes > Bacteria > Alphaproteobacteria > Sulfitobacter)
Projected from a reference pathway through KEGG orthologs, so not all of it need apply to this organism.
Class: Metabolism > Carbohydrate metabolism

GDP-Man biosynthesis, Fru-6P => GDP-Man (module M01000, complete in this genome)
1. D-Fructose 6-phosphate <=> D-Mannose 6-phosphate. D-Mannose 6-phosphate <=> D-Fructose 6-phosphate (R00772, EC 5.3.1.8). Catalysed by mannose-1-phosphate guanylyltransferase / mannose-6-phosphate isomerase: PL335_17075.
2. D-Mannose 6-phosphate <=> D-Mannose 1-phosphate (R01818, EC 5.4.2.8). Catalysed by phosphomannomutase / phosphoglucomutase: PL335_11015.
3. D-Mannose 1-phosphate => GDP-mannose. GTP + D-Mannose 1-phosphate <=> Diphosphate + GDP-mannose (R00885, EC 2.7.7.13). Catalysed by mannose-1-phosphate guanylyltransferase / mannose-6-phosphate isomerase: PL335_17075.

Further reactions
* D-Fructose => D-Fructose 6-phosphate. ATP + D-Fructose <=> ADP + D-Fructose 6-phosphate (R00760, EC 2.7.1.4). Catalysed by fructokinase: PL335_13335.
* D-Fructose 1,6-bisphosphate => D-Fructose 6-phosphate. D-Fructose 1,6-bisphosphate + H2O <=> D-Fructose 6-phosphate + Orthophosphate (R00762, EC 3.1.3.11). Catalysed by fructose-1,6-bisphosphatase II / sedoheptulose-1,7-bisphosphatase: glpX (PL335_04965).
* D-Fructose 1,6-bisphosphate <=> D-Glyceraldehyde 3-phosphate. D-Fructose 1,6-bisphosphate <=> Glycerone phosphate + D-Glyceraldehyde 3-phosphate (R01068, EC 4.1.2.13). Catalysed by fructose-bisphosphate aldolase, class I: PL335_08095.
* D-Glyceraldehyde 3-phosphate <=> Glycerone phosphate (R01015, EC 5.3.1.1). Catalysed by triosephosphate isomerase (TIM): tpiA (PL335_05915).
* D-Fructose 1-phosphate <=> Glycerone phosphate + D-Glyceraldehyde (R02568, EC 4.1.2.13). Catalysed by fructose-bisphosphate aldolase, class I: PL335_08095.
* D-Mannose => D-Mannose 6-phosphate. Protein N(pi)-phospho-L-histidine + D-Mannose <=> Protein histidine + D-Mannose 6-phosphate (R02630, EC 2.7.1.191). Catalysed by mannose PTS system EIIA component: PL335_14130.
* alpha-D-Glucose <=> D-Fructose (R00878, EC 5.3.1.5). Catalysed by xylose isomerase: xylA (PL335_15910).
* D-Allose 6-phosphate <=> D-Allulose 6-phosphate (R09030, EC 5.3.1.6). Catalysed by ribose 5-phosphate isomerase B: rpiB (PL335_08930).
* Mannitol <=> D-Fructose. Mannitol + NAD+ <=> D-Fructose + NADH + H+ (R00868, EC 1.1.1.67). Catalysed by mannitol 2-dehydrogenase: PL335_13290.

Modules complete in this genome
* GDP-Man biosynthesis, Fru-6P => GDP-Man (M01000)
